MapMan bin: Cytoskeleton organisation > microfilament network > myosin microfilament-based motor protein activities > class VIII myosin motor protein
Species: Zea mays
Database: MapMan bin assignment (MapMan store resource 537)
Identifier: 20.2.4.2
Parent bin: Cytoskeleton organisation > microfilament network > myosin microfilament-based motor protein activities

Genes assigned to this bin (4):
LOC100277427 LOC103634337 LOC103647272 LOC606398
